(R)-mevalonate degradation in Dolosigranulum pigrum ATCC 51524

Class: Metabolic intermediate metabolism. Proteins placed by automatic annotation (unreviewed entries).

Sub-pathway: (S)-3-hydroxy-3-methylglutaryl-CoA from (R)-mevalonate
Step 1 of 1: hydroxymethylglutaryl-CoA reductase (EC 1.1.1.88). Genes: HMPREF9703_01553 (H3NG72)
  (R)-mevalonate + 2 NAD(+) + CoA = (3S)-3-hydroxy-3-methylglutaryl-CoA + 2 NADH + 2 H(+) [RHEA:14833]
